Glycolate biosynthesis in Rhizorhabdus dicambivorans

Class: Organic acid metabolism. Proteins placed by automatic annotation (unreviewed entries).

Sub-pathway: glycolate from 2-phosphoglycolate
Step 1 of 1: phosphoglycolate phosphatase (EC 3.1.3.18). Genes: gph (COO09_00020, A0A2A4G229)
  2-phosphoglycolate + H2O = glycolate + phosphate [RHEA:14369]
